Organism: Pandoraea nosoerga. Proteins placed by automatic annotation (unreviewed entries).

Sub-pathway: L-glutamate from L-proline
Step 2 of 2: L-glutamate gamma-semialdehyde dehydrogenase (EC 1.2.1.88); proline dehydrogenase (EC 1.5.5.2). Genes: putA (PNO31109_02083, A0A5E4UK85)
  L-glutamate 5-semialdehyde + NAD(+) + H2O = L-glutamate + NADH + 2 H(+) [RHEA:30235]
  L-proline + a quinone = (S)-1-pyrroline-5-carboxylate + a quinol + H(+) [RHEA:23784]

Pathway: L-proline degradation into L-glutamate (amino-acid degradation) in Pandoraea nosoerga.
